MapMan bin: RNA processing > messenger ribonucleoparticle (mRNP) export > TREX-2 mRNP trafficking complex > scaffold component GANP/SAC3
Species: Lotus japonicus
Database: MapMan bin assignment (PLAZA 5.0)
Identifier: 16.10.2.1
Parent bin: RNA processing > messenger ribonucleoparticle (mRNP) export > TREX-2 mRNP trafficking complex

Genes assigned to this bin (3):
- Lj5g0022773
- Lj6g0008158
- LjContig00430g0021063
